AMP biosynthesis via salvage pathway in Cryobacterium roopkundense

Class: Purine metabolism. Proteins placed by automatic annotation (unreviewed entries).

Sub-pathway: AMP from ADP
Step 1 of 1: adenylate kinase (EC 2.7.4.3). Genes: adk (GY21_01030, A0A099JYA7)
  AMP + ATP = 2 ADP [RHEA:12973]
